Organism: Acidithiobacillus ferrooxidans ATCC 23270, genome GCF_000021485.1 (Other_Proteobacteria); 21 of 21 orthologous groups of one pathway present.

- RpsA, Ribosomal protein S1 (COG0539): AFE_RS04240 (WP_012536425.1, 568 aa)
- RpsB, Ribosomal protein S2 (COG0052): AFE_RS06740 (WP_009564727.1, 250 aa)
- RpsC, Ribosomal protein S3 (COG0092): AFE_RS01575 (WP_009565437.1, 220 aa)
- RpsD, Ribosomal protein S4 or related protein (COG0522): AFE_RS01665 (WP_012536098.1, 208 aa)
- RpsE, Ribosomal protein S5 (COG0098): AFE_RS01625 (WP_012536093.1, 176 aa)
- RpsF, Ribosomal protein S6 (COG0360): AFE_RS12960 (WP_009562431.1, 134 aa)
- RpsG, Ribosomal protein S7 (COG0049): AFE_RS01525 (WP_012536084.1, 156 aa)
- RpsH, Ribosomal protein S8 (COG0096): AFE_RS01610 (WP_009568793.1, 131 aa)
- RpsI, Ribosomal protein S9 (COG0103): AFE_RS14095 (WP_009567384.1, 128 aa)
- RpsJ, Ribosomal protein S10 (COG0051): AFE_RS01540 (WP_012536086.1, 102 aa)
- RpsK, Ribosomal protein S11 (COG0100): AFE_RS01660 (WP_009568279.1, 131 aa)
- RpsL, Ribosomal protein S12 (COG0048): AFE_RS01520 (WP_010641426.1, 123 aa)
- RpsM, Ribosomal protein S13 (COG0099): AFE_RS01655 (WP_009568280.1, 118 aa)
- RpsN, Ribosomal protein S14 (COG0199): AFE_RS15430 (WP_012536091.1, 61 aa)
- RpsO, Ribosomal protein S15P/S13E (COG0184): AFE_RS01870 (WP_009567341.1, 89 aa)
- RpsP, Ribosomal protein S16 (COG0228): AFE_RS13115 (WP_009568284.1, 86 aa)
- RpsQ, Ribosomal protein S17 (COG0186): AFE_RS01590 (WP_009569558.1, 91 aa)
- RpsR, Ribosomal protein S18 (COG0238): AFE_RS12955 (WP_009562432.1, 92 aa)
- RpsS, Ribosomal protein S19 (COG0185): AFE_RS01565 (WP_009565435.1, 91 aa)
- RpsT, Ribosomal protein S20 (COG0268): AFE_RS10095 (WP_009567470.1, 91 aa)
- RpsU, Ribosomal protein S21 (COG0828): AFE_RS10745 (WP_009564692.1, 71 aa)

Pathway or system: Ribosome 30S subunit.
